One subsystem of Path2Models BMID000000140319, a genome-scale metabolic model of Plasmodium falciparum (isolate 3D7): 3 reactions and 1 gene.
The model assigns no subsystems; reactions are grouped by the KEGG pathway of their KEGG reaction, so a group may be only a fragment of its pathway. Arrows are two-way because the pipeline did not curate directions.

1. L-leucine:NAD+ oxidoreductase (deaminating), EC 1.4.1.9
   H(+) + NADH(2-) + NH4(+) + 4-methyl-2-oxopentanoate <-> L-leucine zwitterion + H2O + NAD(+)  (intracellular)
   Genes: MetaCyc_PF14_0286_MONOMER

2. L-Valine:2-oxoglutarate aminotransferase, EC 2.6.1.42, 2.6.1.6
   3-methyl-2-oxobutanoate + L-glutamate <-> L-valine zwitterion + 2-oxoglutarate  (intracellular)

3. L-Isoleucine:2-oxoglutarate aminotransferase, EC 2.6.1.42, 2.6.1.67
   2-oxoglutarate + L-isoleucine zwitterion <-> (S)-3-methyl-2-oxovalerate + L-glutamate  (intracellular)

Subsystem: Valine, leucine and isoleucine biosynthesis